371142.5 (emmamglass/ProbioticsAndWomensHealth): Thiamine metabolism
Organism: Sphingobacterium daejeonense
11 reactions and 20 genes.
The model file names no subsystems; reactions are grouped by the subsystem or pathway that their identifiers have in BiGG, VMH, KEGG or MetaCyc, so a group may be only a fragment of its pathway.
The model names genes by KEGG entries, such as peo:AS203_08770. These are probably homologs, not this organism's own genes.

1. Hydroxymethylpyrimidine Kinase (Phosphorylating) (rxn28046_c), EC 2.7.1.49
   Toxopyrimidine + ATP <-> ADP + H+ + 4-Amino-5-phosphomethyl-2-methylpyrimidine  (cytosol)
   Genes: peo:AS203_08770 or pdt:Prede_1751 or pru:PRU_2766 or pje:CRM71_07580 or poc:NCTC13071_01764 or pit:PIN17_A0736 or sdj:NCTC13534_03797

2. Hydroxymethylpyrimidine Phosphokinase (rxn28109_c), EC 2.7.4.7
   4-Amino-5-phosphomethyl-2-methylpyrimidine + ATP <-> 4-Amino-2-methyl-5-diphosphomethylpyrimidine + ADP  (cytosol)
   Genes: peo:AS203_08770 or pdt:Prede_1751 or pru:PRU_2766 or pje:CRM71_07580 or poc:NCTC13071_01764 or pit:PIN17_A0736 or sdj:NCTC13534_03797

3. Tmp-Ppase (rxn29006_c), EC 2.5.1.3
   4-Methyl-5--2-phosphoethyl-thiazole + H+ + 4-Amino-2-methyl-5-diphosphomethylpyrimidine <-> PPi + Thiamine phosphate  (cytosol)
   Genes: smiz:4412673_02698 or sdj:NCTC13534_02115 or sdj:NCTC13534_02116

4. Rxnqt-4191.D (rxn33098_c), EC 3.1.3.-, 3.1.3.100, 3.1.3.2
   Thiamine phosphate + H2O -> Thiamin + Phosphate + H+  (cytosol)
   Genes: sdj:NCTC13534_04060 or psuu:Psuf_007680 or sdj:NCTC13534_02538 or smiz:4412673_03908

5. Thiamine Pyrophosphokinase (rxn32226_c), EC 2.7.6.2
   ATP + Thiamin <-> AMP + TPP + H+  (cytosol)
   Genes: sdj:NCTC13534_00022

6. Thiamin Diphosphate Phosphohydrolase (rxn31790_c), EC 3.6.1.15
   H2O + TPP <-> Phosphate + H+ + Thiamine phosphate  (cytosol)
   Genes: psuu:Psuf_007680 or smiz:4412673_03908

7. ATP:thiamin-phosphate phosphotransferase (rxn38718_c), EC 2.7.4.16
   ATP + Thiamine phosphate -> ADP + TPP  (cytosol)
   Genes: sdj:NCTC13534_05621

8. Thiamin Hydrolase (rxn32104_c), EC 3.5.99.2
   4-Methyl-5--2-hydroxyethyl-thiazole + Toxopyrimidine -> H2O + Thiamin  (cytosol)
   Genes: sdj:NCTC13534_03798

9. glycine oxidase (rxn07295_c), EC 1.4.3.19
   Glycine -> Iminoglycine + 2 H+  (cytosol)
   Genes: bsj:UP17_10600

10. Hydroxyethylthiazole Kinase (rxn31983_c), EC 2.7.1.50
   ATP + 4-Methyl-5--2-hydroxyethyl-thiazole <-> ADP + H+ + 4-Methyl-5--2-phosphoethyl-thiazole  (cytosol)
   Genes: sdj:NCTC13534_03794

11. 1-Deoxy-D-Xylulose-5-Phosphate Synthase (rxn27845_c), EC 2.2.1.7
   Pyruvate + H+ + Glyceraldehyde3-phosphate -> CO2 + 1-deoxy-D-xylulose5-phosphate  (cytosol)
   Genes: smiz:4412673_04093

Genes: peo:AS203_08770, pdt:Prede_1751, pru:PRU_2766, pje:CRM71_07580, poc:NCTC13071_01764, pit:PIN17_A0736, sdj:NCTC13534_03797, sdj:NCTC13534_04060, psuu:Psuf_007680, sdj:NCTC13534_02538, smiz:4412673_03908, smiz:4412673_02698, sdj:NCTC13534_02115, sdj:NCTC13534_02116, sdj:NCTC13534_03798, bsj:UP17_10600, sdj:NCTC13534_00022, sdj:NCTC13534_05621, sdj:NCTC13534_03794, smiz:4412673_04093